Gluconeogenesis in Sphingobacterium haloxyli

Class: Carbohydrate biosynthesis. Proteins placed by automatic annotation (unreviewed entries).

Member: glucose-6-phosphate isomerase (EC 5.3.1.9). Genes: pgi (C5745_02850, A0A2S9J7X5)
  alpha-D-glucose 6-phosphate = beta-D-fructose 6-phosphate [RHEA:11816]
Member: triose-phosphate isomerase (EC 5.3.1.1). Genes: tpiA (C5745_06370, A0A2S9J5Q9)
  D-glyceraldehyde 3-phosphate = dihydroxyacetone phosphate [RHEA:18585]
Member: phosphoenolpyruvate carboxykinase (ATP) (EC 4.1.1.49). Genes: pckA (C5745_00215, A0A2S9J8L7)
  oxaloacetate + ATP = phosphoenolpyruvate + ADP + CO2 [RHEA:18617]
